Protein biosynthesis > ribosome biogenesis > rRNA biosynthesis > rRNA transcription > rDNA transcriptional regulator (MAS2)
Aquilegia oxysepala, MapMan bin assignment (PLAZA 5.0)

Identifier: 17.1.1.1.3
Parent bin: Protein biosynthesis > ribosome biogenesis > rRNA biosynthesis > rRNA transcription

Genes assigned to this bin (1):
- Aqoxy2G03377
